Upk1a
Organism: Rattus norvegicus (translated from human by orthology)
Evidence: text mining, prediction, high-throughput screens or automatic expansion of pathway diagrams; not curated as such by hand
Identifier: A0A1L2C162

Text-mined or predicted regulation:
Zfp263 regulates transcription of Upk1a [PAZAR, DoRothEA confidence D; PMID 19887448]
Transcription factors without a cited paper, each regulates transcription of Upk1a: Hnf4a, Prdm14, Tfap2c [PAZAR, DoRothEA confidence D]; Tead2 [ReMap, DoRothEA confidence D]